One subsystem of EMBL GEMs Tanticharoenia sakaeratensis NBRC 103193, a genome-scale metabolic model of Tanticharoenia sakaeratensis NBRC 103193: 10 reactions and 7 genes.
The model file names no subsystems; reactions are grouped by the subsystem or pathway that their identifiers have in BiGG, VMH, KEGG or MetaCyc, so a group may be only a fragment of its pathway.

reaction | equation | compartment | EC | gene rule | PMID
Allantoinase | Allantoin + H2O → Allantoate + H+ | cytosol | 3.5.2.5 | WP_048848207.1 | -
L-glutamate ferredoxin oxidoreductase | 2-Oxoglutarate + L-Glutamine + 2 H+ + 2 Reduced ferredoxin → 2 L-Glutamate + 2 Oxidized ferredoxin | cytosol | 1.4.7.1 | WP_048848825.1 | -
GLYCL 2 | CO2 + 5,10-Methylenetetrahydrofolate + NADH + Ammonium → Glycine + NAD+ + 5,6,7,8-Tetrahydrofolate | cytosol | 2.1.2.10 | WP_048851153.1 | -
Carboxylic acid dissociation | CO2 + H2O ⇌ Carbonic acid | cytosol | - | WP_048848773.1 | -
Nitrate reductase (Menaquinol-8) (periplasm) | Menaquinol 8 [cytosol] + Nitrate [periplasm] → Menaquinone 8 [cytosol] + H2O [periplasm] + Nitrite [periplasm] | several | 1.7.99.4 | - | -
Nitrite Reductase (Menaquinole-8, periplasm) | 3 Menaquinol 8 [cytosol] + 2 H+ [periplasm] + Nitrite [periplasm] → 3 Menaquinone 8 [cytosol] + 2 H2O [periplasm] + Ammonium [periplasm] | several | - | - | -
Nitric oxide dioxygenase | NADH + 2 Nitric oxide + 2 O2 → H+ + NAD+ + 2 Nitrate | cytosol | 1.14.12.17 | WP_048850029.1 | -
Ferredoxin-nitrate reductase | 2 H+ + Nitrate + 2 Reduced ferredoxin → H2O + Nitrite + 2 Oxidized ferredoxin | cytosol | 1.7.7.2 | WP_048848550.1 | -
Nitric oxide dioxygenase | NADPH + 2 Nitric oxide + 2 O2 → H+ + NADP+ + 2 Nitrate | cytosol | 1.14.12.17 | WP_048850029.1 | -
Ureidoglycolate hydrolase | 2 H+ + H2O + (-)-Ureidoglycolate → CO2 + Glyoxylate + 2 Ammonium | cytosol | 3.5.3.19 | WP_048848208.1 | -

Genes: WP_048848207.1, WP_048848825.1, WP_048851153.1, WP_048848773.1, WP_048848550.1, WP_048850029.1, WP_048848208.1

Subsystem: Nitrogen metabolism